Organism: Yoonia vestfoldensis SKA53. Proteins placed by automatic annotation (unreviewed entries).

Member: glycerol-3-phosphate dehydrogenase [NAD(P)(+)] (EC 1.1.1.94); glycerol-3-phosphate dehydrogenase (NAD(+)) (EC 1.1.1.8). Genes: gpsA (SKA53_11508, A3V276)
  sn-glycerol 3-phosphate + NAD(+) = dihydroxyacetone phosphate + NADH + H(+) [RHEA:11092]
  sn-glycerol 3-phosphate + NADP(+) = dihydroxyacetone phosphate + NADPH + H(+) [RHEA:11096]

Pathway: glycerophospholipid metabolism (membrane lipid metabolism) in Yoonia vestfoldensis SKA53.
